Organism: Lacticaseibacillus brantae DSM 23927. Proteins placed by automatic annotation (unreviewed entries).

Sub-pathway: FAD from FMN
Step 1 of 1: FAD synthase (EC 2.7.7.2); riboflavin kinase (EC 2.7.1.26). Genes: FC34_GL000462 (A0A0R2B048)
  FMN + ATP + H(+) = FAD + diphosphate [RHEA:17237]
  riboflavin + ATP = FMN + ADP + H(+) [RHEA:14357]

Pathway: FAD biosynthesis (cofactor biosynthesis) in Lacticaseibacillus brantae DSM 23927.
